Sp7
Organism: Rattus norvegicus (translated from human by orthology)
Evidence: text mining, prediction, high-throughput screens or automatic expansion of pathway diagrams; not curated as such by hand
Identifier: F7EYG4

Text-mined or predicted regulation:
Sp7 induces transcription of Sp7 [ExTRI; PMID 16574347, 18056716, 19505977, 19887580, 20063384, 20683885, 21636574, 22396760, 22807088]
A0A0G2K2R3 induces transcription of Sp7 [ExTRI; PMID 21597276]
A6IGC9 induces transcription of Sp7 [ExTRI, GEREDB; PMID 18372333]
A6JP69 induces transcription of Sp7 [GEREDB; PMID 17311925]
Atf4 (Cyclic AMP-dependent transcription factor ATF-4) induces transcription of Sp7 [ExTRI; PMID 19851510]
Myod1 induces transcription of Sp7 [ExTRI; PMID 18372333]
Nrf1 induces transcription of Sp7 [ExTRI; PMID 17510056]
Pitx2 (Pituitary homeobox 2) represses transcription of Sp7 [GEREDB; PMID 17951577]
Smad1 induces transcription of Sp7 [GEREDB; PMID 18703512]
Smad4 (SMAD family member 4) induces transcription of Sp7 [GEREDB; PMID 18703512]
Smad5 (SMAD family member 5) induces transcription of Sp7 [GEREDB; PMID 20872216]
Tbx3 (T-box transcription factor TBX3) represses transcription of Sp7 [GEREDB; PMID 19115250]
Tp53 (Cellular tumor antigen p53) represses transcription of Sp7 [GEREDB; PMID 17185377]
Transcription factors without a cited paper, each regulates transcription of Sp7: A0A8I5ZMQ8, Egr1, Esr1, Fos, Foxa1, Gata3, Tfap2c, Zfp263 [PAZAR, DoRothEA confidence D]; A6JCE7 [ReMap, DoRothEA confidence D]